# Porphyrin metabolism - Plantibacter flavus
KEGG pathway pflu00860
Organism: Plantibacter flavus (Prokaryotes > Bacteria > Actinomycetota > Plantibacter)
Derived from the reference map by orthology, which does not show that the pathway is active here.
Only part of this genome's gene assignments is listed here.
Class: Metabolism > Metabolism of cofactors and vitamins

Porphyrins are a group of chemical compounds with the backbone ring structure consisting of four linked pyrrole units. Metal complexes of porphyrins, as well as those of corrinoids with the one-carbon shorter ring structure, play important biological roles. They include iron-containing heme, magnesium-containing chlorophyll, nickel-containing coenzyme F430 and cobalt-containing cobamide (such as vitamin B12 coenzyme) as shown in this map.

Reactions:
- Protoporphyrinogen IX => Protoporphyrin. Protoporphyrinogen IX + 3 Oxygen <=> Protoporphyrin + 3 Hydrogen peroxide (R03222, EC 1.3.3.4). Catalysed by protoporphyrinogen/coproporphyrinogen III oxidase: BWO91_18520.
- Coproporphyrinogen III => Coproporphyrin III. Coproporphyrinogen III + 3 Oxygen <=> Coproporphyrin III + 3 Hydrogen peroxide (R04178, EC 1.3.3.15). Catalysed by protoporphyrinogen/coproporphyrinogen III oxidase: BWO91_18520.
- Bilirubin beta-diglucuronide => D-Urobilinogen. Bilirubin beta-diglucuronide + 2 H2O + 3 Reduced acceptor <=> D-Urobilinogen + 2 D-Glucuronate + 3 Acceptor (R04979, EC 3.2.1.31). Catalysed by beta-glucuronidase: BWO91_09210.
- Heme O => Heme A. Heme O + H2O + 2 Acceptor <=> Heme A + 2 Reduced acceptor (R07412, EC 1.17.99.9). Catalysed by heme a synthase: BWO91_10535.
